Organism: Utricularia gibba
Source: MapMan bin assignment (PLAZA 5.0)

Helicase (1):
unitig_61.g26084

R-loop removal (6):
unitig_0.g2730, unitig_699.g19241, unitig_699.g19824, unitig_747.g21295, unitig_748.g7148, unitig_8.g3734

MapMan bin: RNA biosynthesis > RNA polymerase II-dependent transcription > transcription termination
Identifier: 15.3.6
Parent bin: RNA biosynthesis > RNA polymerase II-dependent transcription
Child terms with annotated genes: RNA biosynthesis > RNA polymerase II-dependent transcription > transcription termination > helicase (SEN1) (1); RNA biosynthesis > RNA polymerase II-dependent transcription > transcription termination > R-loop removal (6)
